Lipid metabolism > lipid degradation > triacylglycerol lipase activities > monoacylglycerol lipase
Coffea canephora, MapMan bin assignment (PLAZA 5.0)

Identifier: 5.7.1.1
Parent bin: Lipid metabolism > lipid degradation > triacylglycerol lipase activities

Genes assigned to this bin (7):
- Cc11_g10050
- Cc02_g12770
- Cc11_g03710
- Cc00_g15700
- Cc11_g03690
- Cc01_g20850
- Cc00_g13970
